Organism: Lotus japonicus
Source: MapMan bin assignment (PLAZA 5.0)

Genes assigned to this bin (1):
- Lj3g0014191

MapMan bin: Protein homeostasis > ubiquitin-proteasome system > ubiquitin-fold protein conjugation > RUB/NEDD8 conjugation (neddylation) > RUB ligase E3 activities > RUB ligase E3 protein (DCN1)
Identifier: 19.2.2.3.4.2
Parent bin: Protein homeostasis > ubiquitin-proteasome system > ubiquitin-fold protein conjugation > RUB/NEDD8 conjugation (neddylation) > RUB ligase E3 activities
